Organism: Lysobacter enzymogenes. Proteins placed by automatic annotation (unreviewed entries).

Sub-pathway: N-formimidoyl-L-glutamate from L-histidine
Step 2 of 3: urocanate hydratase (EC 4.2.1.49). Genes: hutU (GLE_1368, A0A0S2DDU2)
  4-imidazolone-5-propanoate = trans-urocanate + H2O [RHEA:13101]
Step 3 of 3: imidazolonepropionase (EC 3.5.2.7). Genes: hutI (GLE_1359, A0A0S2DDQ6)
  4-imidazolone-5-propanoate + H2O = N-formimidoyl-L-glutamate [RHEA:23660]

Pathway: L-histidine degradation into L-glutamate (amino-acid degradation) in Lysobacter enzymogenes.
